# Carbohydrate metabolism > gluconeogenesis > pyruvate orthophosphate dikinase activity

Organism: Eucalyptus grandis
Source: MapMan bin assignment (PLAZA 5.0)

Carbohydrate metabolism > gluconeogenesis > pyruvate orthophosphate dikinase activity > pyruvate orthophosphate dikinase (2):
LOC104425169, LOC104414937

Carbohydrate metabolism > gluconeogenesis > pyruvate orthophosphate dikinase activity > regulatory pyruvate orthophosphate dikinase kinase (1):
- LOC104441127 (probable pyruvate, phosphate dikinase regulatory protein, chloroplastic)

Identifier: 3.10.2
Parent bin: Carbohydrate metabolism > gluconeogenesis
Child terms with annotated genes: Carbohydrate metabolism > gluconeogenesis > pyruvate orthophosphate dikinase activity > pyruvate orthophosphate dikinase (2); Carbohydrate metabolism > gluconeogenesis > pyruvate orthophosphate dikinase activity > regulatory pyruvate orthophosphate dikinase kinase (1)
